DTTP biosynthesis in Oricola thermophila

Class: Pyrimidine metabolism. Proteins placed by automatic annotation (unreviewed entries).

Member: thymidylate synthase (EC 2.1.1.45). Genes: thyA (HTY61_01630, A0A6N1VM24)
  dUMP + (6R)-5,10-methylene-5,6,7,8-tetrahydrofolate = 7,8-dihydrofolate + dTMP [RHEA:12104]
